Izumo1r
Organism: Rattus norvegicus (translated from human by orthology)
Evidence: text mining, prediction, high-throughput screens or automatic expansion of pathway diagrams; not curated as such by hand
Identifier: F1M928
Protein name: Sperm-egg fusion protein Juno

Text-mined or predicted regulation:
Transcription factors without a cited paper, each regulates transcription of Izumo1r: A0A8I5ZMQ8, Egr1, Esr1, Foxp1 [PAZAR, DoRothEA confidence D]; Tp53 [HOCOMOCO, JASPAR, PAZAR, DoRothEA confidence C]